MapMan bin: Chromatin organisation > histone modifications > histone deacetylation > HD1 histone deacetylase family > HDA9-PWR deacetylation complex > PWR component
Species: Chondrus crispus
Database: MapMan bin assignment (Mercator4 X4, Ensembl Plants 39)
Identifier: 12.3.2.1.4.2
Parent bin: Chromatin organisation > histone modifications > histone deacetylation > HD1 histone deacetylase family > HDA9-PWR deacetylation complex

Genes assigned to this bin (2):
- CHC_T00000022001 (hypothetical protein)
- CHC_T00002025001 (hypothetical protein)
